Folate biosynthesis in Photobacterium phosphoreum
Subsystem of Photobacterium_phosphoreum_A12_bc58__testmultiplegenomes.RAST.fbamodel (TheMEMOLab/SalmonMicrobialGenomeAtlas_SMGA), a genome-scale metabolic model of Photobacterium phosphoreum. It holds 14 reactions and 17 genes.
The model file names no subsystems; reactions are grouped by the subsystem or pathway that their identifiers have in BiGG, VMH, KEGG or MetaCyc, so a group may be only a fragment of its pathway.

- NADH + H+ + Dihydrobiopterin <=> NAD + Tetrahydrobiopterin in the cytosol_0. 5 6 7 8 tetrahydrobiopterin NAD plus oxidoreductase (EC 1.5.1.34, 1.6.99.7), encoded by Photobacterium_phosphoreum_A12_bc58__testmultiplegenomes.RAST.CDS.3524 or Photobacterium_phosphoreum_A12_bc58__testmultiplegenomes.RAST.CDS.4637.
- NADPH + H+ + Dihydrobiopterin <=> NADP + Tetrahydrobiopterin in the cytosol_0. 5 6 7 8 tetrahydrobiopterin NADP plus oxidoreductase (EC 1.5.1.34), encoded by Photobacterium_phosphoreum_A12_bc58__testmultiplegenomes.RAST.CDS.3524 or Photobacterium_phosphoreum_A12_bc58__testmultiplegenomes.RAST.CDS.4637.
- L-Glutamine + Chorismate <=> L-Glutamate + ADC in the cytosol_0. chorismate:L-glutamine aminotransferase (EC 2.6.1.85), encoded by (Photobacterium_phosphoreum_A12_bc58__testmultiplegenomes.RAST.CDS.363 or Photobacterium_phosphoreum_A12_bc58__testmultiplegenomes.RAST.CDS.362) or (Photobacterium_phosphoreum_A12_bc58__testmultiplegenomes.RAST.CDS.1884 or Photobacterium_phosphoreum_A12_bc58__testmultiplegenomes.RAST.CDS.1885).
- ATP + L-Glutamate + Dihydropteroate => ADP + Phosphate + H+ + Dihydrofolate in the cytosol_0. 7,8-dihydropteroate:L-glutamate ligase (ADP-forming) (EC 6.3.2.12, 6.3.2.17), encoded by Photobacterium_phosphoreum_A12_bc58__testmultiplegenomes.RAST.CDS.3092 and Photobacterium_phosphoreum_A12_bc58__testmultiplegenomes.RAST.CDS.3092.
- ADC => Pyruvate + H+ + ABEE in the cytosol_0. 4-amino-4-deoxychorismate pyruvate-lyase (EC 4.1.3.38), encoded by Photobacterium_phosphoreum_A12_bc58__testmultiplegenomes.RAST.CDS.2878.
- ABEE + 2-Amino-4-hydroxy-6-hydroxymethyl-7-8-dihydropteridinediphosphate => PPi + H+ + Dihydropteroate in the cytosol_0. 2 amino 4 hydroxy 6 hydroxymethyl 7 8 dihydropteridine diphosphate 4 aminobenzoate 2 amino 4 hydroxydihydropteridine 6 methenyltransferase (EC 2.5.1.15), encoded by Photobacterium_phosphoreum_A12_bc58__testmultiplegenomes.RAST.CDS.1189 or (Photobacterium_phosphoreum_A12_bc58__testmultiplegenomes.RAST.CDS.2433 or Photobacterium_phosphoreum_A12_bc58__testmultiplegenomes.RAST.CDS.1011 or Photobacterium_phosphoreum_A12_bc58__testmultiplegenomes.RAST.CDS.146).
- ABEE + 6-hydroxymethyl dihydropterin <=> H2O + Dihydropteroate in the cytosol_0. 2 amino 4 hydroxy 6 hydroxymethyl 7 8 dihydropteridine 4 aminobenzoate 2 amino 4 hydroxydihydropteridine 6 methenyltransferase (EC 2.5.1.15), encoded by Photobacterium_phosphoreum_A12_bc58__testmultiplegenomes.RAST.CDS.1189 or (Photobacterium_phosphoreum_A12_bc58__testmultiplegenomes.RAST.CDS.146 or Photobacterium_phosphoreum_A12_bc58__testmultiplegenomes.RAST.CDS.1011 or Photobacterium_phosphoreum_A12_bc58__testmultiplegenomes.RAST.CDS.2433).
- H2O + GTP => Formamidopyrimidine nucleoside triphosphate in the cytosol_0. GTP 8 9 hydrolase (EC 3.5.4.16), encoded by Photobacterium_phosphoreum_A12_bc58__testmultiplegenomes.RAST.CDS.2216.
- H2O + Formamidopyrimidine nucleoside triphosphate <=> Formate + H+ + 2,5-Diaminopyrimidine nucleoside triphosphate in the cytosol_0. formamidopyrimidine nucleoside triphosphate amidohydrolase (EC 3.5.4.16), encoded by Photobacterium_phosphoreum_A12_bc58__testmultiplegenomes.RAST.CDS.2216.
- 2,5-Diaminopyrimidine nucleoside triphosphate <=> 2,5-Diamino-6-(5'-triphosphoryl-3',4'-trihydroxy-2'-oxopentyl)- amino-4-oxopyrimidine in the cytosol_0. 2 5 Diaminopyrimidine nucleoside triphosphate mutase (EC 3.5.4.16), encoded by Photobacterium_phosphoreum_A12_bc58__testmultiplegenomes.RAST.CDS.2216.
- 2,5-Diamino-6-(5'-triphosphoryl-3',4'-trihydroxy-2'-oxopentyl)- amino-4-oxopyrimidine => H2O + 7,8-Dihydroneopterin 3'-triphosphate in the cytosol_0. 2 Amino 4 hydroxy 6 erythro 1 2 3 trihydroxypropyl dihydropteridine triphosphate hydrolase (EC 3.5.4.16), encoded by (Photobacterium_phosphoreum_A12_bc58__testmultiplegenomes.RAST.CDS.1661 or Photobacterium_phosphoreum_A12_bc58__testmultiplegenomes.RAST.CDS.1662) or Photobacterium_phosphoreum_A12_bc58__testmultiplegenomes.RAST.CDS.2216.
- 3 H2O + 7,8-Dihydroneopterin 3'-triphosphate => 3 Phosphate + 3 H+ + Dihydroneopterin in the cytosol_0. 2 Amino 4 hydroxy 6 erythro 1 2 3 trihydroxypropyl dihydropteridine triphosphate phosphohydrolase alkaline optimum (EC 3.1.3.1), encoded by Photobacterium_phosphoreum_A12_bc58__testmultiplegenomes.RAST.CDS.2003.
- Dihydroneopterin <=> Glycolaldehyde + 6-hydroxymethyl dihydropterin in the cytosol_0. 2 amino 4 hydroxy 6 D erythro 1 2 3 trihydroxypropyl 7 8 dihydropteridine glycolaldehyde lyase (EC 4.1.2.25), encoded by Photobacterium_phosphoreum_A12_bc58__testmultiplegenomes.RAST.CDS.1010.
- ATP + 6-hydroxymethyl dihydropterin => AMP + H+ + 2-Amino-4-hydroxy-6-hydroxymethyl-7-8-dihydropteridinediphosphate in the cytosol_0. ATP 2 amino 4 hydroxy 6 hydroxymethyl 7 8 dihydropteridine 6 pyrophosphotransferase (EC 2.7.6.3), encoded by Photobacterium_phosphoreum_A12_bc58__testmultiplegenomes.RAST.CDS.146 or Photobacterium_phosphoreum_A12_bc58__testmultiplegenomes.RAST.CDS.1011 or Photobacterium_phosphoreum_A12_bc58__testmultiplegenomes.RAST.CDS.2433.

Genes: Photobacterium_phosphoreum_A12_bc58__testmultiplegenomes.RAST.CDS.1189, Photobacterium_phosphoreum_A12_bc58__testmultiplegenomes.RAST.CDS.2433, Photobacterium_phosphoreum_A12_bc58__testmultiplegenomes.RAST.CDS.1011, Photobacterium_phosphoreum_A12_bc58__testmultiplegenomes.RAST.CDS.146, Photobacterium_phosphoreum_A12_bc58__testmultiplegenomes.RAST.CDS.1010, Photobacterium_phosphoreum_A12_bc58__testmultiplegenomes.RAST.CDS.1661, Photobacterium_phosphoreum_A12_bc58__testmultiplegenomes.RAST.CDS.1662, Photobacterium_phosphoreum_A12_bc58__testmultiplegenomes.RAST.CDS.2216, Photobacterium_phosphoreum_A12_bc58__testmultiplegenomes.RAST.CDS.2003, Photobacterium_phosphoreum_A12_bc58__testmultiplegenomes.RAST.CDS.3524, Photobacterium_phosphoreum_A12_bc58__testmultiplegenomes.RAST.CDS.4637, Photobacterium_phosphoreum_A12_bc58__testmultiplegenomes.RAST.CDS.2878, Photobacterium_phosphoreum_A12_bc58__testmultiplegenomes.RAST.CDS.363, Photobacterium_phosphoreum_A12_bc58__testmultiplegenomes.RAST.CDS.362, Photobacterium_phosphoreum_A12_bc58__testmultiplegenomes.RAST.CDS.1884, Photobacterium_phosphoreum_A12_bc58__testmultiplegenomes.RAST.CDS.1885, Photobacterium_phosphoreum_A12_bc58__testmultiplegenomes.RAST.CDS.3092